Clusters of the STRING functional association network
Organism: Porphyrobacter sanguineus

Large ribosomal subunit, and rRNA-binding: rplO (LSU ribosomal protein L15P); rpmD (LSU ribosomal protein L30P); rpsE (SSU ribosomal protein S5P); rplE (Large subunit ribosomal protein L5); rplX (LSU ribosomal protein L24P); rplN (LSU ribosomal protein L14P); rplP (LSU ribosomal protein L16P); rplB (LSU ribosomal protein L2P); rplD (LSU ribosomal protein L4P); rplC (LSU ribosomal protein L3P)
Riboflavin metabolic process, and Pteridine-containing compound biosynthetic process: SHN48379.1 (Dihydropteroate synthase); SHN48549.1 (Dihydroneopterin aldolase); ribB (GTP cyclohydrolase II); ribH (6,7-dimethyl-8-ribityllumazine synthase); folE (GTP cyclohydrolase I); SHN50663.1 (Riboflavin synthase alpha chain); SHN50667.1 (Diaminohydroxyphosphoribosylaminopyrimidine deaminase / 5-amino-6-(5-p); SHN57973.1 (Dihydrofolate synthase / folylpolyglutamate synthase); ribA (GTP cyclohydrolase II); SHN63306.1 (2-haloacid dehalogenase); SHN63757.1 (2-amino-4-hydroxy-6- hydroxymethyldihydropteridinediphosphokinase)
Riboflavin metabolic process: ribB (GTP cyclohydrolase II); ribH (6,7-dimethyl-8-ribityllumazine synthase); SHN50663.1 (Riboflavin synthase alpha chain); SHN50667.1 (Diaminohydroxyphosphoribosylaminopyrimidine deaminase / 5-amino-6-(5-p); ribA (GTP cyclohydrolase II)
Pteridine-containing compound biosynthetic process: SHN48379.1 (Dihydropteroate synthase); SHN48549.1 (Dihydroneopterin aldolase); folE (GTP cyclohydrolase I); SHN57973.1 (Dihydrofolate synthase / folylpolyglutamate synthase); SHN63757.1 (2-amino-4-hydroxy-6- hydroxymethyldihydropteridinediphosphokinase)
Pyridine nucleotide biosynthetic process: nadK (NAD+ kinase); nadA (Quinolinate synthetase); nadE (NAD+ synthase (glutamine-hydrolysing)); SHN53973.1 (Nicotinamide-nucleotide amidase); cobB (NAD-dependent deacetylase); SHN59755.1 (ADP-ribose pyrophosphatase YjhB, NUDIX family); SHN61525.1 (Molybdenum cofactor synthesis domain-containing protein); nadD (Nicotinate-nucleotide adenylyltransferase); SHN62531.1 (L-aspartate oxidase); SHN63999.1 (Nicotinate-nucleotide pyrophosphorylase [carboxylating])
Pyridine nucleotide biosynthetic process: nadA (Quinolinate synthetase); SHN53973.1 (Nicotinamide-nucleotide amidase); SHN61525.1 (Molybdenum cofactor synthesis domain-containing protein); SHN62531.1 (L-aspartate oxidase); SHN63999.1 (Nicotinate-nucleotide pyrophosphorylase [carboxylating])
Nicotinamide nucleotide biosynthetic process, and Deacetylase activity: nadK (NAD+ kinase); nadE (NAD+ synthase (glutamine-hydrolysing)); cobB (NAD-dependent deacetylase); SHN59755.1 (ADP-ribose pyrophosphatase YjhB, NUDIX family); nadD (Nicotinate-nucleotide adenylyltransferase)
Mixed, incl. Sulfur amino acid metabolic process, and Heme biosynthetic process: SHN48279.1 (Cysteine synthase A); SHN48309.1 (Phosphoadenylylsulfate reductase (thioredoxin)); SHN48310.1 (Protein of unknown function); SHN48311.1 (Sulfite reductase (NADPH) hemoprotein beta-component); SHN48312.1 (Protein of unknown function); SHN48313.1 (uroporphyrinogen-III C-methyltransferase); SHN48314.1 (Mechanosensitive ion channel); SHN48315.1 (Cystathionine beta-lyase); SHN48316.1 (Thiosulfate/3-mercaptopyruvate sulfurtransferase); SHN48317.1 (Hypothetical protein); SHN48338.1 (uroporphyrin-III C-methyltransferase / precorrin-2 dehydrogenase / sir); ahcY (Adenosylhomocysteinase); metZ (Cystathionine gamma-synthase); cysS (cysteinyl-tRNA synthetase); SHN52855.1 (Serine O-acetyltransferase); SHN53059.1 (uroporphyrinogen-III synthase); SHN53061.1 (Hydroxymethylbilane synthase); SHN54271.1 (Cysteine synthase); SHN55942.1 (Methionine-gamma-lyase); SHN55961.1 (Coproporphyrinogen oxidase); SHN57350.1 (Methionine adenosyltransferase); SHN59948.1 (Methionine synthase (B12-dependent)); SHN59952.1 (Methionine synthase (B12-dependent)); SHN59957.1 (5,10-methylenetetrahydrofolate reductase (NAD(P))); SHN59961.1 (Transcriptional regulator, ArsR family); hemE (Uroporphyrinogen decarboxylase); SHN62137.1 (Putative membrane protein); SHN62211.1 (Porphobilinogen synthase); SHN63184.1 (Sulfate adenylyltransferase subunit 2); metXA (Homoserine O-acetyltransferase); SHN63655.1 (Methionine biosynthesis protein MetW); hemH (Ferrochelatase); SHN65433.1 (Sulfate adenylyltransferase subunit 2); SHN65459.1 (Sulfate adenylyltransferase subunit 2); SHN65465.1 (Adenylylsulfate kinase)
Heme biosynthetic process, and Hydrogen sulfide metabolic process: SHN48309.1 (Phosphoadenylylsulfate reductase (thioredoxin)); SHN48310.1 (Protein of unknown function); SHN48311.1 (Sulfite reductase (NADPH) hemoprotein beta-component); SHN48312.1 (Protein of unknown function); SHN48313.1 (uroporphyrinogen-III C-methyltransferase); SHN48314.1 (Mechanosensitive ion channel); SHN48315.1 (Cystathionine beta-lyase); SHN48316.1 (Thiosulfate/3-mercaptopyruvate sulfurtransferase); SHN48317.1 (Hypothetical protein); SHN48338.1 (uroporphyrin-III C-methyltransferase / precorrin-2 dehydrogenase / sir); SHN53059.1 (uroporphyrinogen-III synthase); SHN53061.1 (Hydroxymethylbilane synthase); SHN55961.1 (Coproporphyrinogen oxidase); hemE (Uroporphyrinogen decarboxylase); SHN62137.1 (Putative membrane protein); SHN62211.1 (Porphobilinogen synthase); SHN63184.1 (Sulfate adenylyltransferase subunit 2); hemH (Ferrochelatase); SHN65433.1 (Sulfate adenylyltransferase subunit 2); SHN65459.1 (Sulfate adenylyltransferase subunit 2); SHN65465.1 (Adenylylsulfate kinase)
Hydrogen sulfide metabolic process, and Thiosulfate sulfurtransferase activity: SHN48309.1 (Phosphoadenylylsulfate reductase (thioredoxin)); SHN48310.1 (Protein of unknown function); SHN48311.1 (Sulfite reductase (NADPH) hemoprotein beta-component); SHN48312.1 (Protein of unknown function); SHN48314.1 (Mechanosensitive ion channel); SHN48315.1 (Cystathionine beta-lyase); SHN48316.1 (Thiosulfate/3-mercaptopyruvate sulfurtransferase); SHN48317.1 (Hypothetical protein); SHN63184.1 (Sulfate adenylyltransferase subunit 2); SHN65433.1 (Sulfate adenylyltransferase subunit 2); SHN65459.1 (Sulfate adenylyltransferase subunit 2); SHN65465.1 (Adenylylsulfate kinase)
Hydrogen sulfide metabolic process: SHN48309.1 (Phosphoadenylylsulfate reductase (thioredoxin)); SHN48310.1 (Protein of unknown function); SHN48311.1 (Sulfite reductase (NADPH) hemoprotein beta-component); SHN63184.1 (Sulfate adenylyltransferase subunit 2); SHN65465.1 (Adenylylsulfate kinase)
Thiosulfate sulfurtransferase activity, and Mechanosensitive ion channel MscS, transmembrane-2: SHN48312.1 (Protein of unknown function); SHN48314.1 (Mechanosensitive ion channel); SHN48315.1 (Cystathionine beta-lyase); SHN48316.1 (Thiosulfate/3-mercaptopyruvate sulfurtransferase); SHN48317.1 (Hypothetical protein)
Porphyrin biosynthesis: SHN48313.1 (uroporphyrinogen-III C-methyltransferase); SHN48338.1 (uroporphyrin-III C-methyltransferase / precorrin-2 dehydrogenase / sir); SHN53059.1 (uroporphyrinogen-III synthase); SHN53061.1 (Hydroxymethylbilane synthase); SHN62211.1 (Porphobilinogen synthase)
Sulfur amino acid biosynthetic process, and One-carbon metabolic process: SHN48279.1 (Cysteine synthase A); ahcY (Adenosylhomocysteinase); metZ (Cystathionine gamma-synthase); cysS (cysteinyl-tRNA synthetase); SHN52855.1 (Serine O-acetyltransferase); SHN54271.1 (Cysteine synthase); SHN55942.1 (Methionine-gamma-lyase); SHN57350.1 (Methionine adenosyltransferase); SHN59948.1 (Methionine synthase (B12-dependent)); SHN59952.1 (Methionine synthase (B12-dependent)); SHN59957.1 (5,10-methylenetetrahydrofolate reductase (NAD(P))); SHN59961.1 (Transcriptional regulator, ArsR family)
Cysteine biosynthetic process from serine, and Homocysteine biosynthetic process: SHN48279.1 (Cysteine synthase A); metZ (Cystathionine gamma-synthase); cysS (cysteinyl-tRNA synthetase); SHN52855.1 (Serine O-acetyltransferase); SHN54271.1 (Cysteine synthase); SHN55942.1 (Methionine-gamma-lyase)
One-carbon metabolic process, and Pterin binding enzyme: ahcY (Adenosylhomocysteinase); SHN57350.1 (Methionine adenosyltransferase); SHN59948.1 (Methionine synthase (B12-dependent)); SHN59952.1 (Methionine synthase (B12-dependent)); SHN59957.1 (5,10-methylenetetrahydrofolate reductase (NAD(P)))
Mixed, incl. Glycerophospholipid metabolism, and tRNA processing: psd (Phosphatidylserine decarboxylase); SHN50938.1 (Protein of unknown function); SHN50942.1 (TolA-binding protein); tilS (tRNA(Ile)-lysidine synthase); SHN50968.1 (Voltage-gated potassium channel); surE (5'-nucleotidase /3'-nucleotidase); serS (seryl-tRNA synthetase); SHN50981.1 (Hypothetical protein); SHN51460.1 (Pyridine nucleotide-disulfide oxidoreductase family protein); SHN51474.1 (Hypothetical protein); SHN51480.1 (Concentrative nucleoside transporter, CNT family); SHN51486.1 (Phosphatidylglycerophosphate synthase); SHN55348.1 (CDP-diacylglycerol--glycerol-3-phosphate 3-phosphatidyltransferase); SHN55495.1 (CDP-diacylglycerol---serine O-phosphatidyltransferase); psd-2 (Phosphatidylserine decarboxylase); SHN57402.1 (Miniconductance mechanosensitive channel); trmB (tRNA (guanine-N7-)-methyltransferase); SHN57412.1 (Hypothetical protein); SHN63249.1 (Cardiolipin synthase); rnpA (Ribonuclease P protein component); SHN63355.1 (Hypothetical protein)
Phospholipid metabolism, and Phosphotransferase activity, for other substituted phosphate groups: psd (Phosphatidylserine decarboxylase); SHN50938.1 (Protein of unknown function); SHN50942.1 (TolA-binding protein); tilS (tRNA(Ile)-lysidine synthase); SHN55348.1 (CDP-diacylglycerol--glycerol-3-phosphate 3-phosphatidyltransferase); SHN55495.1 (CDP-diacylglycerol---serine O-phosphatidyltransferase); psd-2 (Phosphatidylserine decarboxylase); SHN63249.1 (Cardiolipin synthase)
Mixed, incl. Ion channel, and Protein carrier chaperone: SHN50968.1 (Voltage-gated potassium channel); surE (5'-nucleotidase /3'-nucleotidase); serS (seryl-tRNA synthetase); SHN50981.1 (Hypothetical protein); rnpA (Ribonuclease P protein component); SHN63355.1 (Hypothetical protein)
Mixed, incl. Peptidoglycan biosynthetic process, and Peptidase M23: SHN48276.1 (Dipeptidyl aminopeptidase/acylaminoacyl peptidase); SHN48280.1 (Hypothetical protein); SHN48281.1 (Hypothetical protein); SHN48282.1 (MraZ protein); rsmH (16S rRNA (cytosine1402-N4)-methyltransferase); SHN48284.1 (Hypothetical protein); SHN48285.1 (Cell division protein FtsI (penicillin-binding protein 3)); murE (UDP-N-acetylmuramoylalanyl-D-glutamate--2, 6-diaminopimelate ligase); murF (UDP-N-acetylmuramoyl-tripeptide--D-alanyl-D- alanine ligase); mraY (Phospho-N-acetylmuramoyl-pentapeptide- transferase); murD (UDP-N-acetylmuramoylalanine--D-glutamate ligase); SHN48290.1 (Cell division protein FtsW); murG (UDP-N-acetylglucosamine-N- acetylmuramylpentapeptide N-acetylglucosami); murC (UDP-N-acetylmuramate--L-alanine ligase); murB (UDP-N-acetylmuramate dehydrogenase); ddl (D-alanine-D-alanine ligase); ftsA (Cell division protein FtsA); ftsZ (Cell division protein FtsZ); SHN48495.1 (Penicillin-binding protein 1A); SHN48620.1 (16S rRNA (uracil1498-N3)-methyltransferase); SHN48622.1 (Hypothetical protein); SHN48628.1 (Putative SOS response-associated peptidase YedK); SHN49028.1 (Rod shape-determining protein MreB); SHN49034.1 (Rod shape-determining protein MreC); SHN49042.1 (Rod shape-determining protein MreD); SHN49046.1 (Peptidoglycan glycosyltransferase); mrdB (Cell elongation-specific peptidoglycan biosynthesis regulator RodA); SHN50032.1 (Signal peptidase I Serine peptidase. MEROPS family S26A); SHN53652.1 (Penicillin-binding protein 1A); trmFO (methylenetetrahydrofolate--tRNA-(uracil-5-)- methyltransferase); SHN55284.1 (Hypothetical protein); SHN55290.1 (Hypothetical protein); SHN55293.1 (2'-5' RNA ligase superfamily protein); mltG (UPF0755 protein); SHN58206.1 (UDP-N-acetylmuramate--alanine ligase); SHN58345.1 ([LSU ribosomal protein L11P]-lysine N-methyltransferase); lgt (Phosphatidylglycerol:prolipoprotein diacylglycerol transferase); SHN59022.1 (Uncharacterized conserved protein, DUF2147 family); SHN60634.1 (Hypothetical protein); rlpA (Rare lipoprotein A); SHN62208.1 (Peptidase family M23); SHN62253.1 (Protein CcmA, bactofilin family); SHN62258.1 (Murein DD-endopeptidase MepM and murein hydrolase activator NlpD, cont); rlmH (23S rRNA (pseudouridine1915-N3)-methyltransferase); SHN62275.1 (Septal ring factor EnvC, activator of murein hydrolases AmiA and AmiB); SHN62279.1 (C-terminal processing peptidase-3. Serine peptidase. MEROPS family S41); SHN62281.1 (Disulfide bond formation protein DsbB); SHN62292.1 (Hypothetical protein); SHN63682.1 (Penicillin-binding protein 1A); SHN64256.1 (Peptidase family M23); murA (UDP-N-acetylglucosamine 1-carboxyvinyltransferase); SHN64717.1 (Polyisoprenoid-binding protein YceI); SHN64728.1 (Zn-dependent protease (includes SpoIVFB))
Mixed, incl. Peptidoglycan biosynthesis, and Peptidase M23: SHN48276.1 (Dipeptidyl aminopeptidase/acylaminoacyl peptidase); SHN48280.1 (Hypothetical protein); SHN48281.1 (Hypothetical protein); SHN48282.1 (MraZ protein); rsmH (16S rRNA (cytosine1402-N4)-methyltransferase); SHN48284.1 (Hypothetical protein); SHN48285.1 (Cell division protein FtsI (penicillin-binding protein 3)); murE (UDP-N-acetylmuramoylalanyl-D-glutamate--2, 6-diaminopimelate ligase); murF (UDP-N-acetylmuramoyl-tripeptide--D-alanyl-D- alanine ligase); mraY (Phospho-N-acetylmuramoyl-pentapeptide- transferase); murD (UDP-N-acetylmuramoylalanine--D-glutamate ligase); SHN48290.1 (Cell division protein FtsW); murG (UDP-N-acetylglucosamine-N- acetylmuramylpentapeptide N-acetylglucosami); murC (UDP-N-acetylmuramate--L-alanine ligase); murB (UDP-N-acetylmuramate dehydrogenase); ddl (D-alanine-D-alanine ligase); ftsA (Cell division protein FtsA); ftsZ (Cell division protein FtsZ); SHN48495.1 (Penicillin-binding protein 1A); SHN49028.1 (Rod shape-determining protein MreB); SHN49034.1 (Rod shape-determining protein MreC); SHN49042.1 (Rod shape-determining protein MreD); SHN49046.1 (Peptidoglycan glycosyltransferase); mrdB (Cell elongation-specific peptidoglycan biosynthesis regulator RodA); SHN50032.1 (Signal peptidase I Serine peptidase. MEROPS family S26A); SHN53652.1 (Penicillin-binding protein 1A); SHN58206.1 (UDP-N-acetylmuramate--alanine ligase); lgt (Phosphatidylglycerol:prolipoprotein diacylglycerol transferase); SHN59022.1 (Uncharacterized conserved protein, DUF2147 family); SHN60634.1 (Hypothetical protein); rlpA (Rare lipoprotein A); SHN62208.1 (Peptidase family M23); SHN62253.1 (Protein CcmA, bactofilin family); SHN62258.1 (Murein DD-endopeptidase MepM and murein hydrolase activator NlpD, cont); SHN63682.1 (Penicillin-binding protein 1A); SHN64256.1 (Peptidase family M23); murA (UDP-N-acetylglucosamine 1-carboxyvinyltransferase)
Peptidoglycan biosynthesis, and Peptidase M23: SHN48282.1 (MraZ protein); rsmH (16S rRNA (cytosine1402-N4)-methyltransferase); SHN48284.1 (Hypothetical protein); SHN48285.1 (Cell division protein FtsI (penicillin-binding protein 3)); murE (UDP-N-acetylmuramoylalanyl-D-glutamate--2, 6-diaminopimelate ligase); murF (UDP-N-acetylmuramoyl-tripeptide--D-alanyl-D- alanine ligase); mraY (Phospho-N-acetylmuramoyl-pentapeptide- transferase); murD (UDP-N-acetylmuramoylalanine--D-glutamate ligase); SHN48290.1 (Cell division protein FtsW); murG (UDP-N-acetylglucosamine-N- acetylmuramylpentapeptide N-acetylglucosami); murC (UDP-N-acetylmuramate--L-alanine ligase); murB (UDP-N-acetylmuramate dehydrogenase); ddl (D-alanine-D-alanine ligase); ftsA (Cell division protein FtsA); ftsZ (Cell division protein FtsZ); SHN48495.1 (Penicillin-binding protein 1A); SHN49028.1 (Rod shape-determining protein MreB); SHN49034.1 (Rod shape-determining protein MreC); SHN49042.1 (Rod shape-determining protein MreD); SHN49046.1 (Peptidoglycan glycosyltransferase); mrdB (Cell elongation-specific peptidoglycan biosynthesis regulator RodA); SHN50032.1 (Signal peptidase I Serine peptidase. MEROPS family S26A); SHN53652.1 (Penicillin-binding protein 1A); SHN58206.1 (UDP-N-acetylmuramate--alanine ligase); SHN62208.1 (Peptidase family M23); SHN62253.1 (Protein CcmA, bactofilin family); SHN62258.1 (Murein DD-endopeptidase MepM and murein hydrolase activator NlpD, cont); SHN63682.1 (Penicillin-binding protein 1A); SHN64256.1 (Peptidase family M23); murA (UDP-N-acetylglucosamine 1-carboxyvinyltransferase)
Regulation of cell shape, and Penicillin-binding Protein dimerisation domain: SHN48282.1 (MraZ protein); rsmH (16S rRNA (cytosine1402-N4)-methyltransferase); SHN48284.1 (Hypothetical protein); SHN48285.1 (Cell division protein FtsI (penicillin-binding protein 3)); murE (UDP-N-acetylmuramoylalanyl-D-glutamate--2, 6-diaminopimelate ligase); murF (UDP-N-acetylmuramoyl-tripeptide--D-alanyl-D- alanine ligase); mraY (Phospho-N-acetylmuramoyl-pentapeptide- transferase); murD (UDP-N-acetylmuramoylalanine--D-glutamate ligase); SHN48290.1 (Cell division protein FtsW); murG (UDP-N-acetylglucosamine-N- acetylmuramylpentapeptide N-acetylglucosami); murC (UDP-N-acetylmuramate--L-alanine ligase); murB (UDP-N-acetylmuramate dehydrogenase); ddl (D-alanine-D-alanine ligase); ftsA (Cell division protein FtsA); ftsZ (Cell division protein FtsZ); SHN49028.1 (Rod shape-determining protein MreB); SHN49034.1 (Rod shape-determining protein MreC); SHN49042.1 (Rod shape-determining protein MreD); SHN49046.1 (Peptidoglycan glycosyltransferase); mrdB (Cell elongation-specific peptidoglycan biosynthesis regulator RodA); SHN58206.1 (UDP-N-acetylmuramate--alanine ligase); murA (UDP-N-acetylglucosamine 1-carboxyvinyltransferase)
Cell shape, and Cell division site: SHN48282.1 (MraZ protein); rsmH (16S rRNA (cytosine1402-N4)-methyltransferase); SHN48284.1 (Hypothetical protein); SHN48285.1 (Cell division protein FtsI (penicillin-binding protein 3)); murE (UDP-N-acetylmuramoylalanyl-D-glutamate--2, 6-diaminopimelate ligase); murF (UDP-N-acetylmuramoyl-tripeptide--D-alanyl-D- alanine ligase); mraY (Phospho-N-acetylmuramoyl-pentapeptide- transferase); murD (UDP-N-acetylmuramoylalanine--D-glutamate ligase); SHN48290.1 (Cell division protein FtsW); murG (UDP-N-acetylglucosamine-N- acetylmuramylpentapeptide N-acetylglucosami); murC (UDP-N-acetylmuramate--L-alanine ligase); murB (UDP-N-acetylmuramate dehydrogenase); ddl (D-alanine-D-alanine ligase); ftsA (Cell division protein FtsA); ftsZ (Cell division protein FtsZ); SHN58206.1 (UDP-N-acetylmuramate--alanine ligase); murA (UDP-N-acetylglucosamine 1-carboxyvinyltransferase)
Cell shape: SHN48285.1 (Cell division protein FtsI (penicillin-binding protein 3)); murE (UDP-N-acetylmuramoylalanyl-D-glutamate--2, 6-diaminopimelate ligase); murF (UDP-N-acetylmuramoyl-tripeptide--D-alanyl-D- alanine ligase); mraY (Phospho-N-acetylmuramoyl-pentapeptide- transferase); murD (UDP-N-acetylmuramoylalanine--D-glutamate ligase); SHN48290.1 (Cell division protein FtsW); murG (UDP-N-acetylglucosamine-N- acetylmuramylpentapeptide N-acetylglucosami); murC (UDP-N-acetylmuramate--L-alanine ligase); murB (UDP-N-acetylmuramate dehydrogenase); ddl (D-alanine-D-alanine ligase)
Mur ligase, central, and Lipid glycosylation: murE (UDP-N-acetylmuramoylalanyl-D-glutamate--2, 6-diaminopimelate ligase); murF (UDP-N-acetylmuramoyl-tripeptide--D-alanyl-D- alanine ligase); mraY (Phospho-N-acetylmuramoyl-pentapeptide- transferase); murD (UDP-N-acetylmuramoylalanine--D-glutamate ligase); murG (UDP-N-acetylglucosamine-N- acetylmuramylpentapeptide N-acetylglucosami)
Peptidoglycan glycosyltransferase activity, and Cell morphogenesis: SHN49028.1 (Rod shape-determining protein MreB); SHN49034.1 (Rod shape-determining protein MreC); SHN49042.1 (Rod shape-determining protein MreD); SHN49046.1 (Peptidoglycan glycosyltransferase); mrdB (Cell elongation-specific peptidoglycan biosynthesis regulator RodA)
Transglycosylase, and Peptidase M23: SHN48495.1 (Penicillin-binding protein 1A); SHN53652.1 (Penicillin-binding protein 1A); SHN62208.1 (Peptidase family M23); SHN63682.1 (Penicillin-binding protein 1A); SHN64256.1 (Peptidase family M23)
Mixed, incl. Alpha/beta knot methyltransferases, and PDZ domain: SHN48620.1 (16S rRNA (uracil1498-N3)-methyltransferase); SHN48622.1 (Hypothetical protein); SHN48628.1 (Putative SOS response-associated peptidase YedK); trmFO (methylenetetrahydrofolate--tRNA-(uracil-5-)- methyltransferase); SHN58345.1 ([LSU ribosomal protein L11P]-lysine N-methyltransferase); rlmH (23S rRNA (pseudouridine1915-N3)-methyltransferase); SHN62275.1 (Septal ring factor EnvC, activator of murein hydrolases AmiA and AmiB); SHN62279.1 (C-terminal processing peptidase-3. Serine peptidase. MEROPS family S41); SHN62281.1 (Disulfide bond formation protein DsbB); SHN62292.1 (Hypothetical protein); SHN64717.1 (Polyisoprenoid-binding protein YceI); SHN64728.1 (Zn-dependent protease (includes SpoIVFB))
Mixed, incl. PDZ domain, and Peptidase M23: rlmH (23S rRNA (pseudouridine1915-N3)-methyltransferase); SHN62275.1 (Septal ring factor EnvC, activator of murein hydrolases AmiA and AmiB); SHN62279.1 (C-terminal processing peptidase-3. Serine peptidase. MEROPS family S41); SHN62281.1 (Disulfide bond formation protein DsbB); SHN62292.1 (Hypothetical protein)
Mixed, incl. Integrase, catalytic domain, and Cellulose biosynthesis protein BcsQ: SHN49375.1 (Hypothetical protein); SHN49909.1 (Putative Zn-dependent protease); xerC (Integrase/recombinase XerD); SHN51024.1 (Site-specific recombinase XerD); SHN54164.1 (Hypothetical protein); SHN54178.1 (XTP/dITP diphosphohydrolase); SHN54182.1 (Oxygen-independent coproporphyrinogen-3 oxidase); xerC-2 (Integrase/recombinase XerC); SHN59115.1 (Hypothetical protein); SHN60135.1 (Hypothetical protein); SHN62145.1 (SnoaL-like domain-containing protein); SHN62147.1 (Carboxymethylenebutenolidase); SHN62150.1 (Hypothetical protein); mnmE (tRNA modification GTPase trmE); mnmG (tRNA uridine 5-carboxymethylaminomethyl modification enzyme); rsmG (16S rRNA m(7)G-527 methyltransferase); SHN62162.1 (Chromosome segregation ATPase); SHN62166.1 (Chromosome partitioning protein, ParB family); SHN63237.1 (Cellulose biosynthesis protein BcsQ); SHN65369.1 (Integrase/recombinase XerD)
Mixed, incl. Cellulose biosynthesis protein BcsQ, and ParB/Sulfiredoxin: SHN49375.1 (Hypothetical protein); SHN62145.1 (SnoaL-like domain-containing protein); SHN62147.1 (Carboxymethylenebutenolidase); SHN62150.1 (Hypothetical protein); mnmE (tRNA modification GTPase trmE); mnmG (tRNA uridine 5-carboxymethylaminomethyl modification enzyme); rsmG (16S rRNA m(7)G-527 methyltransferase); SHN62162.1 (Chromosome segregation ATPase); SHN62166.1 (Chromosome partitioning protein, ParB family); SHN63237.1 (Cellulose biosynthesis protein BcsQ)
Mixed, incl. ParB/Sulfiredoxin, and MnmG, N-terminal domain: mnmE (tRNA modification GTPase trmE); mnmG (tRNA uridine 5-carboxymethylaminomethyl modification enzyme); rsmG (16S rRNA m(7)G-527 methyltransferase); SHN62162.1 (Chromosome segregation ATPase); SHN62166.1 (Chromosome partitioning protein, ParB family)
Mixed, incl. Integrase, catalytic domain, and Anaerobic coproporphyrinogen-III oxidase: SHN54164.1 (Hypothetical protein); SHN54178.1 (XTP/dITP diphosphohydrolase); SHN54182.1 (Oxygen-independent coproporphyrinogen-3 oxidase); xerC-2 (Integrase/recombinase XerC); SHN59115.1 (Hypothetical protein); SHN60135.1 (Hypothetical protein); SHN65369.1 (Integrase/recombinase XerD)
Base-excision repair, and AP endonuclease 1: SHN48277.1 (DNA-3-methyladenine glycosylase II); SHN52593.1 (A/G-specific DNA-adenine glycosylase); ung (Uracil-DNA glycosylase); nth (DNA-(apurinic or apyrimidinic site) lyase); SHN58893.1 (Exodeoxyribonuclease-3); SHN62084.1 (Exodeoxyribonuclease III)
Mixed, incl. mRNA binding, and Protein transport by the Sec complex: secY (Protein translocase subunit secY/sec61 alpha); rplF (Large subunit ribosomal protein L6); rpsH (SSU ribosomal protein S8P); rpsQ (SSU ribosomal protein S17P); rpsC (SSU ribosomal protein S3P)
Oxidative phosphorylation, and Cytochrome c-like domain: SHN48394.1 (Parallel beta-helix repeat-containing protein); SHN48395.1 (Conserved hypothetical protein, HNE_0200 family); SHN48431.1 (Zinc protease); SHN48521.1 (Cytochrome c oxidase subunit 2); SHN48523.1 (Cytochrome c oxidase subunit 1); ctaB (Protoheme IX farnesyltransferase); ctaG (Cytochrome c oxidase assembly protein subunit 11); SHN48534.1 (Cytochrome c oxidase subunit 3); SHN50595.1 (NADH dehydrogenase); SHN50606.1 (Quinohemoprotein ethanol dehydrogenase); SHN51497.1 (Cytochrome c); SHN52494.1 (Zinc protease); nuoA (NADH dehydrogenase subunit A); nuoB (NADH dehydrogenase subunit B); nuoC (NADH dehydrogenase subunit C); nuoD (NADH dehydrogenase subunit D); SHN53708.1 (NADH dehydrogenase subunit E); SHN53713.1 (Hypothetical protein); SHN53716.1 (Hypothetical protein); SHN53719.1 (NADH dehydrogenase subunit F); SHN53723.1 (NADH dehydrogenase subunit G); SHN53726.1 (Hypothetical protein); nuoH (NADH dehydrogenase subunit H); nuoI (NADH dehydrogenase subunit I); SHN53738.1 (NADH dehydrogenase subunit J); nuoK (NADH dehydrogenase subunit K); SHN53744.1 (NADH dehydrogenase subunit L); SHN53748.1 (NADH dehydrogenase subunit M); nuoN (NADH dehydrogenase subunit N); SHN53754.1 (BirA family transcriptional regulator, biotin operon repressor / bioti); coaX (Pantothenate kinase); SHN53764.1 (Ribonuclease J); SHN53768.1 (Predicted secreted protein); SHN54156.1 (Hypothetical protein); SHN55507.1 (LysR family transcriptional regulator, transcriptional activator of nh); SHN55512.1 (NAD(P)H-quinone oxidoreductase subunit 5); SHN55517.1 (Hypothetical protein); SHN56409.1 (Cytochrome c); SHN57615.1 (Choline dehydrogenase); SHN58186.1 (Lysophospholipase, alpha-beta hydrolase superfamily); SHN59017.1 (SAM-dependent methyltransferase, MidA family); SHN59313.1 (Predicted Zn-dependent peptidase); SHN61272.1 (Cytochrome c); SHN61907.1 (Hypothetical protein); ctaA (Cytochrome c oxidase assembly protein subunit 15); SHN62737.1 (Anaerobic selenocysteine-containing dehydrogenase); SHN62941.1 (Ubiquinol-cytochrome c reductase iron-sulfur subunit); SHN62945.1 (Ubiquinol-cytochrome c reductase cytochrome b subunit); SHN62951.1 (Ubiquinol-cytochrome c reductase cytochrome c1 subunit); SHN62963.1 (Multicomponent K+:H+ antiporter subunit A); SHN62968.1 (Multicomponent K+:H+ antiporter subunit C); SHN62972.1 (Multicomponent K+:H+ antiporter subunit D); SHN62977.1 (Multicomponent K+:H+ antiporter subunit E); SHN62981.1 (Multicomponent K+:H+ antiporter subunit F); SHN62987.1 (Multicomponent K+:H+ antiporter subunit G)
